A KEGG organism pathway
Organism: Auritidibacter ignavus (Prokaryotes > Bacteria > Actinomycetota > Auritidibacter)
Derived from the reference map by orthology, which does not show that the pathway is active here.
Only part of this genome's gene assignments is listed here.

Reaction sequence 1:
Step 1: Pimeloyl-[acyl-carrier protein] => 8-Amino-7-oxononanoate. Pimeloyl-[acyl-carrier protein] + L-Alanine <=> 8-Amino-7-oxononanoate + Acyl-carrier protein + CO2 (R10124, EC 2.3.1.47). Catalysed by 8-amino-7-oxononanoate synthase: QDX25_10820.
Step 2: New starting compound: Pimeloyl-CoA => 8-Amino-7-oxononanoate. Pimeloyl-CoA + L-Alanine <=> 8-Amino-7-oxononanoate + CoA + CO2 (R03210, EC 2.3.1.47). Catalysed by 8-amino-7-oxononanoate synthase: QDX25_10820.
Step 3: 8-Amino-7-oxononanoate => 7,8-Diaminononanoate. S-Adenosyl-L-methionine + 8-Amino-7-oxononanoate <=> S-Adenosyl-4-methylthio-2-oxobutanoate + 7,8-Diaminononanoate (R03231, EC 2.6.1.62). Catalysed by adenosylmethionine---8-amino-7-oxononanoate aminotransferase: bioA (QDX25_10815).
Step 4: 7,8-Diaminononanoate => Dethiobiotin. ATP + 7,8-Diaminononanoate + CO2 <=> ADP + Orthophosphate + Dethiobiotin (R03182, EC 6.3.3.3). Catalysed by dethiobiotin synthetase: bioD (QDX25_10825).
Step 5: Dethiobiotin => Biotin. Dethiobiotin + Sulfur donor + 2 S-Adenosyl-L-methionine + 2 e- + 2 H+ <=> Biotin + 2 L-Methionine + 2 5'-Deoxyadenosine (R01078, EC 2.8.1.6). Catalysed by biotin synthase: bioB (QDX25_05170).

Further reactions:
* Malonyl-[acp] methyl ester => 3-Ketoglutaryl-[acp] methyl ester. Malonyl-[acp] methyl ester + Malonyl-[acyl-carrier protein] <=> 3-Ketoglutaryl-[acp] methyl ester + CO2 + Acyl-carrier protein (R10115, EC 2.3.1.179). Catalysed by 3-oxoacyl-[acyl-carrier-protein] synthase II: fabF (QDX25_01545), QDX25_05640.
* 3-Ketoglutaryl-[acp] methyl ester => 3-Hydroxyglutaryl-[acp] methyl ester. 3-Ketoglutaryl-[acp] methyl ester + NADPH + H+ <=> 3-Hydroxyglutaryl-[acp] methyl ester + NADP+ (R10116, EC 1.1.1.100). Catalysed by 3-oxoacyl-[acyl-carrier protein] reductase: fabG (QDX25_02735), QDX25_02835, fabG (QDX25_08835).
* Glutaryl-[acp] methyl ester => 3-Ketopimeloyl-[acp] methyl ester. Glutaryl-[acp] methyl ester + Malonyl-[acyl-carrier protein] <=> 3-Ketopimeloyl-[acp] methyl ester + CO2 + Acyl-carrier protein (R10119, EC 2.3.1.179). Catalysed by 3-oxoacyl-[acyl-carrier-protein] synthase II: fabF, QDX25_05640.
* 3-Ketopimeloyl-[acp] methyl ester => 3-Hydroxypimeloyl-[acp] methyl ester. 3-Ketopimeloyl-[acp] methyl ester + NADPH + H+ <=> 3-Hydroxypimeloyl-[acp] methyl ester + NADP+ (R10120, EC 1.1.1.100). Catalysed by 3-oxoacyl-[acyl-carrier protein] reductase: fabG, QDX25_02835.
* 8-Amino-7-(carboxyamino)nonanoate => Dethiobiotin. 8-Amino-7-(carboxyamino)nonanoate + ATP <=> Dethiobiotin + ADP + Orthophosphate (R12934, EC 6.3.3.3). Catalysed by dethiobiotin synthetase: bioD.
* Biotin => Biotinyl-5'-AMP. ATP + Biotin <=> Diphosphate + Biotinyl-5'-AMP (R01074, EC 6.3.4.15). Catalysed by BirA family transcriptional regulator, biotin operon repressor / biotin---[acetyl-CoA-carboxylase] ligase: QDX25_05535.
* Biotinyl-5'-AMP => Holo-[carboxylase]. Biotinyl-5'-AMP + Apo-[carboxylase] <=> AMP + Holo-[carboxylase] (R05145, EC 6.3.4.15). Catalysed by BirA family transcriptional regulator, biotin operon repressor / biotin---[acetyl-CoA-carboxylase] ligase: QDX25_05535.

This pathway is Biotin metabolism - Auritidibacter ignavus.
KEGG pathway aig00780
Class: Metabolism > Metabolism of cofactors and vitamins

Biotin (vitamin H or vitamin B7) is the essential cofactor of biotin-dependent carboxylases, such as pyruvate carboxylase and acetyl-CoA carboxylase. Mammals cannot synthesize biotin, while in bacteria, fungi, and plants it is synthesized from pimelate thioester through different pathways. In E. coli and many organisms, pimelate thioester is derived from malonyl-ACP. The pathway starts with the methylation to malonyl-ACP methyl ester, followed by the fatty acid chain elongation cycle to form pimeloyl-ACP methyl ester, which is then demethylated to form pimeloyl-ACP. Pimeloyl-ACP is converted to biotin through the final four steps in the biotin bicyclic ring assembly, which are conserved among biotin-producing organisms. In B. subtilis, biotin is derived from pimeloyl-ACP formed by oxidative cleavage of long-chain acyl-ACPs. Some bacteria synthesize biotin from pimeloyl-CoA derived from pimelate. Biotin is covalently attached to biotin-dependent carboxylase by biotin protein ligase, also known as holocarboxylase synthase in mammals, to form an active holocarboxylase. After degradation of the biotinylated carboxylase into biocytin, it is further degraded by biotinidase to release free biotin, which is recycled in holocarboxylase synthesis. Biotin is catabolized by beta-oxidation of the valeric acid side chain or oxidation of sulfur in the heterocyclic ring.

Modules complete in this genome:
* Biotin biosynthesis, pimeloyl-ACP/CoA => biotin (M00123)
